MapMan bin: RNA biosynthesis > RNA polymerase II-dependent transcription > transcription co-activation > MEDIATOR complex > tail module
Species: Amborella trichopoda
Database: MapMan bin assignment (PLAZA 5.0)
Identifier: 15.3.4.4.3
Parent bin: RNA biosynthesis > RNA polymerase II-dependent transcription > transcription co-activation > MEDIATOR complex
Child terms with annotated genes: RNA biosynthesis > RNA polymerase II-dependent transcription > transcription co-activation > MEDIATOR complex > tail module > component MED2/MED29/MED32 (1); RNA biosynthesis > RNA polymerase II-dependent transcription > transcription co-activation > MEDIATOR complex > tail module > component MED3/MED27 (1); RNA biosynthesis > RNA polymerase II-dependent transcription > transcription co-activation > MEDIATOR complex > tail module > component MED5/MED24/MED33 (2); RNA biosynthesis > RNA polymerase II-dependent transcription > transcription co-activation > MEDIATOR complex > tail module > component MED14 (1); RNA biosynthesis > RNA polymerase II-dependent transcription > transcription co-activation > MEDIATOR complex > tail module > component MED16 (1); RNA biosynthesis > RNA polymerase II-dependent transcription > transcription co-activation > MEDIATOR complex > tail module > component MED23 (1)

RNA biosynthesis > RNA polymerase II-dependent transcription > transcription co-activation > MEDIATOR complex > tail module > component MED2/MED29/MED32 (1):
ATR1120G109

RNA biosynthesis > RNA polymerase II-dependent transcription > transcription co-activation > MEDIATOR complex > tail module > component MED3/MED27 (1):
ATR0068G118

RNA biosynthesis > RNA polymerase II-dependent transcription > transcription co-activation > MEDIATOR complex > tail module > component MED5/MED24/MED33 (2):
ATR0626G186, ATR1127G141

RNA biosynthesis > RNA polymerase II-dependent transcription > transcription co-activation > MEDIATOR complex > tail module > component MED14 (1):
ATR0665G632

RNA biosynthesis > RNA polymerase II-dependent transcription > transcription co-activation > MEDIATOR complex > tail module > component MED16 (1):
- ATR0680G247

RNA biosynthesis > RNA polymerase II-dependent transcription > transcription co-activation > MEDIATOR complex > tail module > component MED23 (1):
ATR0753G138
